Selenocompound metabolism - Treponema succinifaciens
KEGG pathway tsu00450
Organism: Treponema succinifaciens (Prokaryotes > Bacteria > Spirochaetota > Treponema)
Genes are placed on KEGG's reference pathway by orthology. The organism may not use every step.
Class: Metabolism > Metabolism of other amino acids

Reactions:
- L-Selenocysteine => L-Alanine + Hydrogen selenide. L-Selenocysteine + Reduced acceptor <=> Hydrogen selenide + L-Alanine + Acceptor (R03599, EC 4.4.1.16). Catalysed by cysteine desulfurase / selenocysteine lyase: Tresu_1507.
- Selenohomocysteine => L-Selenomethionine. Selenohomocysteine + 5-Methyltetrahydropteroyltri-L-glutamate <=> L-Selenomethionine + Tetrahydropteroyltri-L-glutamate (R09365, EC 2.1.1.13, 2.1.1.14). Catalysed by 5-methyltetrahydrofolate--homocysteine methyltransferase: Tresu_1844; 5-methyltetrahydropteroyltriglutamate--homocysteine methyltransferase: Tresu_0256.
- L-Selenomethionine => Selenomethionyl-tRNA(Met). ATP + L-Selenomethionine + tRNA(Met) <=> AMP + Diphosphate + Selenomethionyl-tRNA(Met) (R04773, EC 6.1.1.10). Catalysed by methionyl-tRNA synthetase: Tresu_1337.
